Protein biosynthesis > ribosome biogenesis > small ribosomal subunit (SSU) > SSU proteome > component RPS19
Durio zibethinus, MapMan bin assignment (PLAZA 5.0)

Identifier: 17.1.3.1.21
Parent bin: Protein biosynthesis > ribosome biogenesis > small ribosomal subunit (SSU) > SSU proteome

Genes assigned to this bin (5):
Duzib068G1033, Duzib084G0811, Duzib205G1474, Duzib213G0642, Duzib268G1166
